Glutamate and glutamine metabolism in Aspergillus oryzae
Subsystem of pAo_RIB40 (panAsp-GEM), a genome-scale metabolic model of Aspergillus oryzae. It holds 17 reactions and 25 genes.

reaction | equation | compartment | EC | gene rule | PMID
Succinate-semialdehyde dehydrogenase | H2O + NAD(+) + succinate semialdehyde => NADH + succinate | cytoplasm | 1.2.1.16 | cluster_1866 or cluster_3598 | -
Glutaminyl-tRNA synthetase | ATP + L-glutamine + transfer RNA => AMP + L-glutaminyl-tRNA(Gln) + diphosphate | mitochondrion | 6.1.1.18 | cluster_4941 | -
Glutamate decarboxylase | L-glutamate => CO2 + gamma-aminobutyrate | cytoplasm | 4.1.1.15 | cluster_1591 or cluster_1815 or cluster_3238 or cluster_6498 | -
Succinate-semialdehyde dehydrogenase | succinate semialdehyde + NADP(+) + H2O => NADPH + succinate | cytoplasm | 1.2.1.16 | cluster_1866 or cluster_3598 | -
NADPH-dependent glutamate synthase | 2-oxoglutarate + L-glutamine + NADPH => 2 L-glutamate + NADP(+) | cytoplasm | 1.4.1.13 | cluster_228 | -
Glutamate dehydrogenase | L-glutamate + H2O + NADP(+) <=> 2-oxoglutarate + NADPH + NH3 | cytoplasm | 1.4.1.4 | cluster_9170 or cluster_9240 | -
NAD-dependent glutamate dehydrogenase | L-glutamate + NAD(+) + H2O <=> 2-oxoglutarate + NADH + NH3 | cytoplasm | 1.4.1.2 | cluster_1721 | -
Glutamine synthetase | ATP + L-glutamate + NH3 => ADP + L-glutamine + phosphate | cytoplasm | 6.3.1.2 | cluster_2814 or cluster_4212 or cluster_6070 | -
Glutaminase | L-glutamine + H2O => L-glutamate + NH3 | cytoplasm | 3.5.1.2 | cluster_2597 or cluster_3707 or cluster_815 | -
Glutamyl-tRNA synthetase | ATP + L-glutamate + transfer RNA => AMP + L-glutamyl-tRNA(Glu) + diphosphate | cytoplasm | 6.1.1.17 | cluster_4488 | -
Glucosamine-fructose-6-phosphate aminotransferase | beta-D-fructofuranose 6-phosphate + L-glutamine => D-glucosamine 6-phosphate + L-glutamate | cytoplasm | 2.6.1.16 | cluster_1995 | -
Glucosamine-phosphate N-acetyltransferase | acetyl-CoA + D-glucosamine 6-phosphate <=> CoA + N-acetyl-D-glucosamine 6-phosphate | cytoplasm | 2.3.1.4 | cluster_16780 or cluster_2805 | -
N-acetylglucosamine-phosphate mutase | N-acetyl-D-glucosamine 6-phosphate <=> N-acetyl-D-glucosamine 1-phosphate | cytoplasm | 5.4.2.3 | cluster_6707 | -
Glutaminyl-tRNA synthetase | ATP + L-glutamine + transfer RNA => AMP + L-glutaminyl-tRNA(Gln) + diphosphate | cytoplasm | 6.1.1.18 | cluster_5173 | -
NAD-dependent glutamate dehydrogenase | L-glutamate + NAD(+) + H2O <=> 2-oxoglutarate + NADH + NH3 | mitochondrion | 1.4.1.2 | cluster_1721 | -
4-aminobutyrate aminotransferase | 2-oxoglutarate + gamma-aminobutyrate => L-glutamate + succinate semialdehyde | mitochondrion | 2.6.1.19 | cluster_8277 | -
Glutamyl-tRNA synthetase | ATP + L-glutamate + transfer RNA => AMP + L-glutamyl-tRNA(Glu) + diphosphate | mitochondrion | 6.1.1.17 | cluster_5667 | -

Genes: cluster_1591, cluster_1815, cluster_3238, cluster_6498, cluster_1866, cluster_3598, cluster_228, cluster_1721, cluster_9170, cluster_9240, cluster_16780, cluster_2805, cluster_6707, cluster_8277, cluster_2814, cluster_4212, cluster_6070, cluster_2597, cluster_3707, cluster_815, cluster_1995, cluster_5667, cluster_4488, cluster_5173, cluster_4941